Atrazine degradation in Ligilactobacillus araffinosus DSM 20653
Subsystem of Lactobacillus aviarius subsp. araffinosus DSM 20653 (Tjmoutinho/Lactobacillus), a genome-scale metabolic model of Ligilactobacillus araffinosus DSM 20653. It holds 4 reactions and 3 genes.
The model file names no subsystems; reactions are grouped by the subsystem or pathway that their identifiers have in BiGG, VMH, KEGG or MetaCyc, so a group may be only a fragment of its pathway.

reaction | equation | compartment | EC | gene rule | PMID
rxn04779_c: rxn04779 | H2O + H+ + Cyromazine <-> NH3 + N-Cyclopropylammeline | cytosol | 3.5.4.- | 1423820_._4_._peg_._1059 | -
rxn04780_c: rxn04780 | H2O + H+ + N-Cyclopropylammeline <-> NH3 + N-Cyclopropylammelide | cytosol | 3.5.4.- | 1423820_._4_._peg_._1059 | -
rxn04781_c: rxn04781 | H2O + H+ + N-Cyclopropylammelide <-> Cyanuric acid + Cyclopropylamine | cytosol | 3.5.4.- | 1423820_._4_._peg_._1059 | -
rxn03849_c: biuret amidohydrolase | H2O + Biuret <-> NH3 + Allophanate | cytosol | 3.5.1.84 | 1423820_._4_._peg_._1049 or 1423820_._4_._peg_._56 | -